(R)-pantothenate biosynthesis in Gracilibacillus halotolerans

Class: Cofactor biosynthesis. Proteins placed by automatic annotation (unreviewed entries).

Sub-pathway: (R)-pantoate from 3-methyl-2-oxobutanoate
Step 1 of 2: 3-methyl-2-oxobutanoate hydroxymethyltransferase (EC 2.1.2.11). Genes: panB (GGQ92_000396, A0A841RGM8)
  (6R)-5,10-methylene-5,6,7,8-tetrahydrofolate + 3-methyl-2-oxobutanoate + H2O = 2-dehydropantoate + (6S)-5,6,7,8-tetrahydrofolate [RHEA:11824]
Step 2 of 2: 2-dehydropantoate 2-reductase (EC 1.1.1.169). Genes: GGQ92_002546 (A0A841RHS0)
  (R)-pantoate + NADP(+) = 2-dehydropantoate + NADPH + H(+) [RHEA:16233]

Sub-pathway: beta-alanine from L-aspartate
Step 1 of 1: aspartate 1-decarboxylase (EC 4.1.1.11). Genes: panD (GGQ92_000394, A0A841RID2)
  L-aspartate + H(+) = beta-alanine + CO2 [RHEA:19497]

Sub-pathway: (R)-pantothenate from (R)-pantoate and beta-alanine
Step 1 of 1: pantoate--beta-alanine ligase (AMP-forming) (EC 6.3.2.1). Genes: panC (GGQ92_000395, A0A841RLM4)
  (R)-pantoate + beta-alanine + ATP = (R)-pantothenate + AMP + diphosphate + H(+) [RHEA:10912]
